A KEGG organism pathway
Organism: Levilactobacillus suantsaii (Prokaryotes > Bacteria > Bacilli > Levilactobacillus)
Genes are placed on KEGG's reference pathway by orthology. The organism may not use every step.
Only part of this genome's gene assignments is listed here.

Genes
* H3M12_08405: transporter substrate-binding domain-containing protein [K02424]
* rpoD (H3M12_08885): RNA polymerase primary sigma factor [K03086]

The pathway described above: Flagellar assembly - Levilactobacillus suantsaii
KEGG pathway lsua02040
Class: Cellular Processes > Cell motility
